Pathway: Pyruvate metabolism - Treponema pallidum subsp. pallidum Nichols
KEGG pathway tpa00620
Organism: Treponema pallidum subsp. pallidum Nichols (Prokaryotes > Bacteria > Spirochaetota > Treponema)
Projected from a reference pathway through KEGG orthologs, so not all of it need apply to this organism.
Class: Metabolism > Carbohydrate metabolism

Phosphate acetyltransferase-acetate kinase pathway, acetyl-CoA => acetate (module M00579, complete in this genome)
(1) Acetyl-CoA <=> Acetyl phosphate. Acetyl-CoA + Orthophosphate <=> CoA + Acetyl phosphate (R00230, EC 2.3.1.8). Catalysed by phosphate acetyltransferase: TP_0094.
(2) Acetyl phosphate <=> Acetate. ATP + Acetate <=> ADP + Acetyl phosphate (R00315, EC 2.7.2.1). Catalysed by acetate kinase: TP_0476.

Further reactions
Pyruvate <=> Acetyl-CoA. 2 Reduced ferredoxin + Acetyl-CoA + CO2 + 2 H+ <=> 2 Oxidized ferredoxin + Pyruvate + CoA (R01196, EC 1.2.7.1). Catalysed by pyruvate-ferredoxin/flavodoxin oxidoreductase: TP_0939.
Pyruvate <=> Acetyl-CoA. Pyruvate + CoA + Oxidized flavodoxin <=> Acetyl-CoA + CO2 + Reduced flavodoxin (R10866, EC 1.2.8.1). Catalysed by pyruvate-ferredoxin/flavodoxin oxidoreductase: TP_0939.
Pyruvate <=> Phosphoenolpyruvate. ATP + Pyruvate + Orthophosphate <=> AMP + Phosphoenolpyruvate + Diphosphate (R00206, EC 2.7.9.1). Catalysed by pyruvate, orthophosphate dikinase: TP_0746.
(R)-Lactate <=> Pyruvate. (R)-Lactate + NAD+ <=> Pyruvate + NADH + H+ (R00704, EC 1.1.1.28). Catalysed by D-lactate dehydrogenase: TP_0037.
Oxaloacetate <=> Phosphoenolpyruvate. GTP + Oxaloacetate <=> GDP + Phosphoenolpyruvate + CO2 (R00431, EC 4.1.1.32). Catalysed by phosphoenolpyruvate carboxykinase (GTP): TP_0122.
Oxaloacetate <=> Phosphoenolpyruvate. ITP + Oxaloacetate <=> IDP + Phosphoenolpyruvate + CO2 (R00726, EC 4.1.1.32). Catalysed by phosphoenolpyruvate carboxykinase (GTP): TP_0122.
Oxaloacetate => Pyruvate. Oxaloacetate + 2 Sodium cation <=> Pyruvate + CO2 + 2 Sodium cation (R12212, EC 7.2.4.2). Catalysed by oxaloacetate decarboxylase (Na+ extruding) subunit alpha: TP_0056; oxaloacetate decarboxylase (Na+ extruding) subunit gamma: TP_0055; carboxybiotin decarboxylase: TP_0057.

Modules complete in this genome
Phosphate acetyltransferase-acetate kinase pathway, acetyl-CoA => acetate (M00579)
Pyruvate oxidation, pyruvate => acetyl-CoA (M00307)
